glutathione biosynthesis

Organism: Zea mays
Source: MaizeCyc Gramene table (computationally predicted pathway/genome database)

Identifier: GLUTATHIONESYN-PWY
Pathway class: Reductant Biosynthesis
Part of: γ-glutamyl cycle
Evidence in the reference record: experimental

Summary (from the reference record of this pathway):
General background: The tripeptide thiol glutathione (GSH; L-γ-glutamyl-L-cysteinylglycine) is ubiquitous in the vast majority of organisms. It is considered the most abundant low-molecular weight plant thiol reaching concentrations up to 2-3 mM in the cytoplasm [PMID 11489184]. In plants glutathione is linked to many processes, particularly to such involved in protection against a variety of environmental stresses [PMID 1530873]. Glutathione is an antioxidant that counteracts reactive oxygen species thus reducing oxidative stress. It is recognized as a major player in detoxifying xenobiotics [PMID 16665956] by forming less reactive or storage conjugates catalyzed by GHS S-transferases [PMID 15012285]. Glutathione has also been reported to detoxify air pollutants such as ozone and sulfur dioxide [PMID 16668420]. GHS is discussed as important storage form of reduced sulfur regulating inter-organ sulfur allocation and its biosynthesis seems to be coupled with the sulfate assimilation pathway (see sulfate reduction II (assimilatory)) [PMID 12481075]. Moreover, glutathione appears to act as signaling compound and its homeostasis is crucial for various pathways involved in cellular defense and sulfur metabolism [PMID 11997376]. Another main function of glutathione is to dispose supra-optimal concentrations of heavy metals such as cadmium that might affect enzyme functions and metabolic networks in plants. As a precursor for phytochelatin, the principal metal-binding agent in plants, glutathione is considered a vital component for the detoxification of heavy metals [PMID 16594069] [PMID 11402187]. About the pathway: The biosynthesis of glutathione is universally catalyzed in all organisms by two enzymes, glutamate-cysteine ligase [PMID 7937837] [PMID 15180996] regarded as the rate-limiting step of the pathway [PMID 1112810] and glutathione synthetase [PMID 8612643] [PMID 8914526] [PMID 15302873]. Those two steps comprise the conversion of L- glutamate, L-cysteine, glycine and 2 ATP to glutathione. The regulation of the plant enzymes is unlike those reported from other eucaryotes. For the glutamate-cysteine ligase a conformational change has been observed as means to modify enzyme activities in response to redox conditions. That differs from mammalian enzymes that regulate activity through a regulatory subunit of the enzyme [PMID 15180996].

Steps:
1. L-glutamate + L-cysteine + ATP => γ-L-glutamyl-L-cysteine + ADP + phosphate + H+ (EC 6.3.2.2; GLUTCYSLIG-RXN)
   enzyme: Glutamate--cysteine ligase, encoded by GBWI-79134, GBWI-56247, GBWI-61293, GBWI-48960
2. glycine + γ-L-glutamyl-L-cysteine + ATP => glutathione + ADP + phosphate + H+ (EC 6.3.2.3; GLUTATHIONE-SYN-RXN)
   enzyme: Glutathione synthase, encoded by GBWI-81844, GBWI-74888, GBWI-81830, GBWI-81828, GBWI-81836
   enzyme: glutathione synthase, encoded by GBWI-81838

Genes (10): GBWI-79134, GBWI-56247, GBWI-61293, GBWI-48960, GBWI-81844, GBWI-74888, GBWI-81830, GBWI-81838, GBWI-81828, GBWI-81836
